NAD(+) biosynthesis in Uria aalge

Class: Cofactor biosynthesis. Proteins placed by automatic annotation (unreviewed entries).

Sub-pathway: deamido-NAD(+) from nicotinate D-ribonucleotide
Step 1 of 1: nicotinate-nucleotide adenylyltransferase (EC 2.7.7.18); nicotinamide-nucleotide adenylyltransferase (EC 2.7.7.1). Genes: Nmnat1 (URIAAL_R00765, A0A7L3TPI8)
  nicotinate beta-D-ribonucleotide + ATP + H(+) = deamido-NAD(+) + diphosphate [RHEA:22860]
  beta-nicotinamide D-ribonucleotide + ATP + H(+) = diphosphate + NAD(+) [RHEA:21360]

Sub-pathway: nicotinamide D-ribonucleotide from 5-phospho-alpha-D-ribose 1-diphosphate and nicotinamide
Step 1 of 1: nicotinamide phosphoribosyltransferase (EC 2.4.2.12). Genes: Nampt (URIAAL_R13918, A0A7L3TRJ1)
  beta-nicotinamide D-ribonucleotide + diphosphate = 5-phospho-alpha-D-ribose 1-diphosphate + nicotinamide + H(+) [RHEA:16149]

Not placed at a step:
Other members. Genes: Nadsyn1 (URIAAL_R05753, A0A7L3U435), Qprt (URIAAL_R13068, A0A7L3UPB1)
